Glycerophospholipid metabolism in Thermosipho atlanticus DSM 15807

Class: Membrane lipid metabolism. Proteins placed by automatic annotation (unreviewed entries).

Member: glycerol-3-phosphate dehydrogenase [NAD(P)(+)] (EC 1.1.1.94); glycerol-3-phosphate dehydrogenase (NAD(+)) (EC 1.1.1.8). Genes: gpsA (SAMN02745199_1005, A0A1M5SPZ3)
  sn-glycerol 3-phosphate + NAD(+) = dihydroxyacetone phosphate + NADH + H(+) [RHEA:11092]
  sn-glycerol 3-phosphate + NADP(+) = dihydroxyacetone phosphate + NADPH + H(+) [RHEA:11096]
